PlantSEED subsystem: Pyridoxine (vitamin B6) biosynthesis

Organism: Citrus sinensis. PlantSEED functional roles with their genes and reactions; genes were assigned by protein similarity to curated Arabidopsis enzymes.

Pyridoxal reductase (EC 1.1.1.65)
  genes: orange1.1g017700m
  NADP + Pyridoxol <=> NADPH + H+ + Pyridoxal
Pyridoxal kinase (EC 2.7.1.35)
  genes: orange1.1g021714m
  ATP + Pyridoxol <=> ADP + H+ + Pyridoxine phosphate
  ATP + PM <=> ADP + H+ + Pyridoxamine phosphate
  ATP + Pyridoxal <=> ADP + Pyridoxal phosphate + H+
Pyridoxamine 5'-phosphate oxidase (EC 1.4.3.5)
  genes: orange1.1g036952m
  O2 + Pyridoxine phosphate => Pyridoxal phosphate + H2O2
  H2O + O2 + Pyridoxamine phosphate => NH3 + Pyridoxal phosphate + H2O2
Pyridoxine biosynthesis glutamine amidotransferase, glutaminase subunit (EC 2.4.2.-)
  genes: orange1.1g024993m
  L-Glutamine + ribose-5-phosphate + Glyceraldehyde3-phosphate => 3 H2O + Phosphate + Pyridoxal phosphate + L-Glutamate + H+
Pyridoxine biosynthesis glutamine amidotransferase, synthase subunit (EC 2.4.2.-)
  genes: orange1.1g021578m, orange1.1g037779m
  L-Glutamine + ribose-5-phosphate + Glyceraldehyde3-phosphate => 3 H2O + Phosphate + Pyridoxal phosphate + L-Glutamate + H+

Class: Cofactors

MetaCyc pathways covered: pyridoxal 5'-phosphate salvage I; pyridoxal 5'-phosphate biosynthesis II